Pathway: Mycolic acid biosynthesis - Candidatus Tachikawaea gelatinosa
KEGG pathway sbw00074
Organism: Candidatus Tachikawaea gelatinosa (Prokaryotes > Bacteria > Enterobacteria > Tachikawaea)
Derived from the reference map by orthology, which does not show that the pathway is active here.
Only part of this genome's gene assignments is listed here.
Class: Metabolism > Lipid metabolism

## Reactions
Malonyl-CoA + Acyl-carrier protein => Malonyl-[acyl-carrier protein]. Malonyl-CoA + Acyl-carrier protein <=> CoA + Malonyl-[acyl-carrier protein] (R01626, EC 2.3.1.39). Catalysed by [acyl-carrier-protein] S-malonyltransferase: fabD (TGUWTKB_5810).
Apo-[acyl-carrier protein] => Acyl-carrier protein. CoA + Apo-[acyl-carrier protein] <=> Adenosine 3',5'-bisphosphate + Acyl-carrier protein (R01625, EC 2.7.8.7). Catalysed by holo-[acyl-carrier protein] synthase: acpS (TGUWTKB_4040).
